Histidine biosynthesis in Clostridium saccharolyticum WM1

Genome GCF_000144625.1 (Clostridia); 11 of 11 orthologous groups present.

- PrsA, Phosphoribosylpyrophosphate synthetase (COG0462; EC 2.7.6.1): CLOSA_RS00625 (WP_013270858.1, 392 aa), CLOSA_RS10595 (WP_013272765.1, 392 aa)
- HisG, ATP phosphoribosyltransferase (COG0040; EC 2.4.2.17): CLOSA_RS10005 (WP_013272645.1, 216 aa)
- HisI2, Phosphoribosyl-ATP pyrophosphohydrolase (COG0140; EC 3.6.1.31): CLOSA_RS10025 (WP_013272649.1, 429 aa)
- HisI1, Phosphoribosyl-AMP cyclohydrolase (COG0139; EC 3.5.4.19): CLOSA_RS10025 (WP_013272649.1, 429 aa)
- HisA, Phosphoribosylformimino-5-aminoimidazole carboxamide ribonucleotide (ProFAR) isomerase (COG0106; EC 5.3.1.16): CLOSA_RS10020 (WP_013272648.1, 246 aa)
- HisF, Imidazole glycerol-phosphate, synthase subunit (COG0107; EC 4.3.2.10): CLOSA_RS10025 (WP_013272649.1, 429 aa), CLOSA_RS16930 (WP_013273967.1, 253 aa)
- HisH, Imidazole glycerol-phosphate synthase, glutamine amidotransferase subunit (COG0118; EC 4.3.2.10): CLOSA_RS16935 (WP_013273968.1, 202 aa)
- HisB2, Imidazole glycerol-phosphate dehydratase (COG0131; EC 4.2.1.19): CLOSA_RS10015 (WP_013272647.1, 195 aa)
- HisB1/GmhB, Histidinol phosphatase, HAD superfamily (COG0241; EC 3.1.3.15): CLOSA_RS17505 (WP_157669110.1, 400 aa), CLOSA_RS19105 (WP_013274370.1, 194 aa)
- HIS2, Histidinol phosphatase, PHP family (COG1387; EC 3.1.3.15): CLOSA_RS02425 (WP_013271202.1, 261 aa), CLOSA_RS04285 (WP_013271544.1, 265 aa), CLOSA_RS20550 (WP_013274652.1, 241 aa)
- HisD, Histidinol dehydrogenase (COG0141; EC 1.1.1.23): CLOSA_RS10010 (WP_013272646.1, 432 aa)
